Arginine and proline metabolism in Lactobacillus rhamnosus ERR1203919
Subsystem of AGORA2 Lactobacillus rhamnosus ERR1203919, a genome-scale metabolic model of Lactobacillus rhamnosus ERR1203919, version 2.01. It holds 13 reactions and 13 genes.
Reactions are grouped by the subsystem they have in other AGORA2 strains.

1. 5-deoxyadenosine nuclosidase (5DOAN)
   5-Deoxyadenosine + H2O -> 5-deoxyribose + Adenine  (cytoplasm)

2. Adenosylmethionine Decarboxylase (ADMDC), EC 4.1.1.50
   S-Adenosyl-L-methionine + H+ -> S-Adenosylmethioninamine + CO2  (cytoplasm)

3. amidase (AMID), EC 3.5.1.4
   4-Guanidinobutanamide + H2O -> 4-Guanidinobutanoate + Ammonium  (cytoplasm)
   Genes: ERR1203919.contigs.RAST.CDS.592

4. amidase (AMID2), EC 3.5.1.4
   H2O + 2-Phenylacetamide -> Ammonium + phenylacetate  (cytoplasm)
   Genes: ERR1203919.contigs.RAST.CDS.592

5. amidase (AMID4), EC 3.5.1.4
   Acetamide + H2O -> Acetate + Ammonium  (cytoplasm)
   Genes: ERR1203919.contigs.RAST.CDS.592

6. amidase (AMID5), EC 3.5.1.4
   Acrylamide + H2O -> acrylate + Ammonium  (cytoplasm)
   Genes: ERR1203919.contigs.RAST.CDS.592

7. L-Erythro-4-Hydroxyglutamate:2-Oxoglutarate Aminotransferase (EHGLAT), EC 2.6.1.1
   2-Oxoglutarate + erythro-4-hydroxy-L-glutamate(1-) -> 4-hydroxy-2-oxoglutarate(2-) + L-glutamate  (cytoplasm)
   Genes: ERR1203919.contigs.RAST.CDS.2936 or ERR1203919.contigs.RAST.CDS.2402

8. 2-dehydro-3-deoxy-phosphogluconate aldolase (DDPGA), EC 4.1.2.14
   4-hydroxy-2-oxoglutarate(2-) <-> glyoxylate + Pyruvate  (cytoplasm)
   Genes: (ERR1203919.contigs.RAST.CDS.2495 or ERR1203919.contigs.RAST.CDS.2503 or ERR1203919.contigs.RAST.CDS.255 or ERR1203919.contigs.RAST.CDS.254 or ERR1203919.contigs.RAST.CDS.2796 or ERR1203919.contigs.RAST.CDS.38) and (ERR1203919.contigs.RAST.CDS.2796 or ERR1203919.contigs.RAST.CDS.2503 or ERR1203919.contigs.RAST.CDS.255 or ERR1203919.contigs.RAST.CDS.254 or ERR1203919.contigs.RAST.CDS.2495)

9. glutamate 5-kinase (GLU5K), EC 2.7.2.11
   ATP + L-glutamate -> ADP + L-Glutamate 5-phosphate  (cytoplasm)
   Genes: ERR1203919.contigs.RAST.CDS.1136

10. Glutamate-5-semialdehyde dehydrogenase, reversible (G5SDr), EC 1.2.1.41
   L-Glutamate 5-phosphate + H+ + NADPH <-> L-Glutamate 5-semialdehyde + NADP+ + phosphate  (cytoplasm)
   Genes: ERR1203919.contigs.RAST.CDS.1137

11. methylthioadenosine nucleosidase (MTAN), EC 3.2.2.16
   5-Methylthioadenosine + H2O -> 5-Methylthio-D-ribose + Adenine  (cytoplasm)
   Genes: ERR1203919.contigs.RAST.CDS.2209 and ERR1203919.contigs.RAST.CDS.2209

12. L-ProlineNADP+ 5-oxidoreductase (P5CRyr), EC 1.5.1.2
   NADP+ + L-proline <-> 1-Pyrroline-5-carboxylate + 2 H+ + NADPH  (cytoplasm)
   Genes: ERR1203919.contigs.RAST.CDS.380

13. L-ProlineNAD+ 5-Oxidoreductase (PRO1x), EC 1.5.1.2, 1.5.99.8
   NAD+ + L-proline -> 1-Pyrroline-5-carboxylate + 2 H+ + NADH  (cytoplasm)
   Genes: ERR1203919.contigs.RAST.CDS.380

Genes: ERR1203919.contigs.RAST.CDS.592, ERR1203919.contigs.RAST.CDS.2495, ERR1203919.contigs.RAST.CDS.2503, ERR1203919.contigs.RAST.CDS.255, ERR1203919.contigs.RAST.CDS.254, ERR1203919.contigs.RAST.CDS.2796, ERR1203919.contigs.RAST.CDS.38, ERR1203919.contigs.RAST.CDS.2936, ERR1203919.contigs.RAST.CDS.2402, ERR1203919.contigs.RAST.CDS.1137, ERR1203919.contigs.RAST.CDS.1136, ERR1203919.contigs.RAST.CDS.2209, ERR1203919.contigs.RAST.CDS.380